FMN biosynthesis in Antarctobacter heliothermus

Class: Cofactor biosynthesis. Proteins placed by automatic annotation (unreviewed entries).

Sub-pathway: FMN from riboflavin (ATP route)
Step 1 of 1: riboflavin kinase (EC 2.7.1.26); FAD synthase (EC 2.7.7.2). Genes: ribF (ANTHELSMS3_00105, A0A222DYP7)
  riboflavin + ATP = FMN + ADP + H(+) [RHEA:14357]
  FMN + ATP + H(+) = FAD + diphosphate [RHEA:17237]
